Tyrosine metabolism - Moraxella bovis
KEGG pathway mboi00350
Organism: Moraxella bovis (Prokaryotes > Bacteria > other Gammaproteobacteria > Moraxella)
Genes are placed on KEGG's reference pathway by orthology. The organism may not use every step.
Class: Metabolism > Amino acid metabolism

Reactions:
- L-Tyrosine <=> 3-(4-Hydroxyphenyl)pyruvate. L-Tyrosine + 2-Oxoglutarate <=> 3-(4-Hydroxyphenyl)pyruvate + L-Glutamate (R00734, EC 2.6.1.57, 2.6.1.9). Catalysed by histidinol-phosphate aminotransferase: DQF64_00575; aromatic-amino-acid transaminase: DQF64_13805.
- 5-Carboxymethyl-2-hydroxymuconate <=> 5-Carboxy-2-oxohept-3-enedioate (R04379, EC 5.3.3.10). Catalysed by 5-carboxymethyl-2-hydroxymuconate isomerase: DQF64_01085.
- Succinate semialdehyde => Succinate. Succinate semialdehyde + NAD+ + H2O <=> Succinate + NADH + H+ (R00713, EC 1.2.1.16). Catalysed by succinate-semialdehyde dehydrogenase / glutarate-semialdehyde dehydrogenase: DQF64_05615.
- Succinate semialdehyde => Succinate. Succinate semialdehyde + NADP+ + H2O <=> Succinate + NADPH + H+ (R00714, EC 1.2.1.16, 1.2.1.79). Catalysed by succinate-semialdehyde dehydrogenase / glutarate-semialdehyde dehydrogenase: DQF64_05615.
